L-phenylalanine biosynthesis in Cohaesibacter celericrescens

Class: Amino-acid biosynthesis. Proteins placed by automatic annotation (unreviewed entries).

Sub-pathway: phenylpyruvate from prephenate
Step 1 of 1: prephenate dehydratase (EC 4.2.1.51). Genes: C0081_17045 (A0A2N5XMU5)
  prephenate + H(+) = 3-phenylpyruvate + CO2 + H2O [RHEA:21648]
